NAD(+) biosynthesis in Colletotrichum plurivorum

Class: Cofactor biosynthesis. Proteins placed by automatic annotation (unreviewed entries).

Sub-pathway: nicotinate D-ribonucleotide from nicotinate
Step 1 of 1: nicotinate phosphoribosyltransferase (EC 6.3.4.21). Genes: CPLU01_08826 (A0A8H6NCU6)
  5-phospho-alpha-D-ribose 1-diphosphate + nicotinate + ATP + H2O = nicotinate beta-D-ribonucleotide + ADP + phosphate + diphosphate [RHEA:36163]

Sub-pathway: quinolinate from L-kynurenine
Step 2 of 3: kynureninase (EC 3.7.1.3). Genes: BNA5 (CPLU01_15308, A0A8H6JD82), BNA5 (CPLU01_02543, A0A8H6KV23)
  3-hydroxy-L-kynurenine + H2O = 3-hydroxyanthranilate + L-alanine + H(+) [RHEA:25143]
  L-kynurenine + H2O = anthranilate + L-alanine + H(+) [RHEA:16813]
Step 3 of 3: 3-hydroxyanthranilate 3,4-dioxygenase (EC 1.13.11.6). Genes: BNA1 (CPLU01_13514, A0A8H6JS51)
  3-hydroxyanthranilate + O2 = (2Z,4Z)-2-amino-3-carboxymuconate 6-semialdehyde [RHEA:17953]

Sub-pathway: nicotinate D-ribonucleotide from quinolinate
Step 1 of 1: nicotinate-nucleotide diphosphorylase (carboxylating) (EC 2.4.2.19). Genes: CPLU01_09667 (A0A8H6NAG7)
  nicotinate beta-D-ribonucleotide + CO2 + diphosphate = quinolinate + 5-phospho-alpha-D-ribose 1-diphosphate + 2 H(+) [RHEA:12733]

Sub-pathway: deamido-NAD(+) from nicotinate D-ribonucleotide
Step 1 of 1: nicotinate-nucleotide adenylyltransferase (EC 2.7.7.18); nicotinamide-nucleotide adenylyltransferase (EC 2.7.7.1). Genes: CPLU01_02508 (A0A8H6NN01)
  nicotinate beta-D-ribonucleotide + ATP + H(+) = deamido-NAD(+) + diphosphate [RHEA:22860]
  beta-nicotinamide D-ribonucleotide + ATP + H(+) = diphosphate + NAD(+) [RHEA:21360]

Sub-pathway: NAD(+) from deamido-NAD(+) (L-Gln route)
Step 1 of 1: NAD(+) synthase (glutamine-hydrolyzing) (EC 6.3.5.1). Genes: CPLU01_07687 (A0A8H6KF37)
  deamido-NAD(+) + L-glutamine + ATP + H2O = L-glutamate + AMP + diphosphate + NAD(+) + H(+) [RHEA:24384]
